Oribacterium_sp._NK2B42_[OrispNK2B42_FD]-draft (thh32/MiMiC2): docosahexaenoate biosynthesis III (6-desaturase, mammals)
Organism: Oribacterium sp. NK2B42
18 reactions and 2 genes.

1. acetyl-CoA C-acyltransferase, putative / 3-ketoacyl-CoA thiolase, putative, EC 2.3.1.16
   CoA + 3alpha,7alpha-Dihydroxy-5beta-24-oxocholestanoyl-CoA => Propionyl-CoA + Chenodeoxyglycocholoyl-CoA  (cytosol)
   Genes: scaffold00035_1655_468

2. acetyl-CoA:propanoyl-CoA 2-C-acetyltransferase, EC 2.3.1.16
   Acetyl-CoA + Propionyl-CoA <=> CoA + 2-Methylacetoacetyl-CoA  (cytosol)
   Genes: scaffold00035_1655_468
   KEGG R00927; MetaNetX MNXR95195

3. rxn03796, EC 2.3.1.16
   CoA + Benzoyl acetyl-CoA <=> H+ + Acetyl-CoA + Benzoyl-CoA  (cytosol)
   Genes: scaffold00035_1655_468
   KEGG R05506; MetaNetX MNXR109642

4. butanoyl-CoA:acetyl-CoA C-butanoyltransferase, EC 2.3.1.16
   Acetyl-CoA + Butyryl-CoA <=> CoA + 3-Oxohexanoyl-CoA  (cytosol)
   Genes: scaffold00035_1655_498
   KEGG R01177; MetaNetX MNXR95196

5. Octanoyl-CoA:acetyl-CoA C-acyltransferase, EC 2.3.1.16
   Acetyl-CoA + Octanoyl-CoA <=> CoA + 3-Oxodecanoyl-CoA  (cytosol)
   Genes: scaffold00035_1655_468
   KEGG R03778; MetaNetX MNXR95198

6. myristoyl-CoA:acetylCoA C-myristoyltransferase, EC 2.3.1.16
   Acetyl-CoA + Myristoyl-CoA <=> CoA + 3-Oxopalmitoyl-CoA  (cytosol)
   Genes: scaffold00035_1655_468
   KEGG R03991; MetaNetX MNXR95203

7. Decanoyl-CoA:acetyl-CoA C-acyltransferase, EC 2.3.1.16
   Acetyl-CoA + Decanoyl-CoA <=> CoA + 3-Oxododecanoyl-CoA  (cytosol)
   Genes: scaffold00035_1655_468
   KEGG R04742; MetaNetX MNXR95200

8. Hexanoyl-CoA:acetyl-CoA C-acyltransferase, EC 2.3.1.16
   Acetyl-CoA + Hexanoyl-CoA <=> CoA + 3-Oxooctanoyl-CoA  (cytosol)
   Genes: scaffold00035_1655_468
   KEGG R04747; MetaNetX MNXR109092

9. Acyl-CoA:acetyl-CoA C-acyltransferase, EC 2.3.1.16
   Acetyl-CoA + Acyl-CoA <=> CoA + 3-Oxoacyl-CoA  (cytosol)
   Genes: scaffold00035_1655_468
   KEGG R00391; MetaNetX MNXR100928

10. Lauroyl-CoA:acetyl-CoA C-acyltransferase, EC 2.3.1.16
   Acetyl-CoA + Lauroyl-CoA <=> CoA + 3-Oxotetradecanoyl-CoA  (cytosol)
   Genes: scaffold00035_1655_468
   KEGG R03858; MetaNetX MNXR95201

11. rxn07681, EC 2.3.1.16
   Acetyl-CoA + OPC6-CoA <=> CoA + 3-Oxo-OPC8-CoA  (cytosol)
   Genes: scaffold00035_1655_468
   KEGG R07891; MetaNetX MNXR111474

12. rxn07685, EC 2.3.1.16
   Acetyl-CoA + OPC4-CoA <=> CoA + 3-Oxo-OPC6-CoA  (cytosol)
   Genes: scaffold00035_1655_468
   KEGG R07895; MetaNetX MNXR111478

13. rxn07689, EC 2.3.1.16
   Acetyl-CoA + (+)-7-Isojasmonic acid CoA <=> CoA + 3-Oxo-OPC4-CoA  (cytosol)
   Genes: scaffold00035_1655_468
   KEGG R07899; MetaNetX MNXR111482

14. rxn07727, EC 2.3.1.16
   Acetyl-CoA + (4Z,7Z,10Z,13Z,16Z,19Z)-Docosahexaenoyl-CoA <=> CoA + (6Z,9Z,12Z,15Z,18Z,21Z)-3-Oxotetracosahexa-6,9,12,15,18,21-enoyl-CoA  (cytosol)
   Genes: scaffold00035_1655_468
   KEGG R07937; MetaNetX MNXR111520

15. rxn07743, EC 2.3.1.16
   Acetyl-CoA + (4Z,7Z,10Z,13Z,16Z)-Docosapentaenoyl-CoA <=> CoA + (6Z,9Z,12Z,15Z,18Z)-3-Oxotetracosapenta-6,9,12,15,18-enoyl-CoA  (cytosol)
   Genes: scaffold00035_1655_468
   KEGG R07953; MetaNetX MNXR111536

16. 7-methyl-3-oxo-6-octenoyl-CoA:acetyl-CoA C-acyltransferase, EC 2.3.1.16
   CoA + 7-Methyl-3-oxo-6-octenoyl-CoA <=> Acetyl-CoA + 5-Methylhex-4-enoyl-CoA  (cytosol)
   Genes: scaffold00035_1655_468
   KEGG R08091; MetaNetX MNXR111670

17. 3-methylcrotonyl-CoA:acetyl-CoA C-acyltransferase, EC 2.3.1.16
   CoA + 5-Methyl-3-oxo-4-hexenoyl-CoA <=> H+ + Acetyl-CoA + Dimethylacryloyl-CoA  (cytosol)
   Genes: scaffold00035_1655_468
   KEGG R08095; MetaNetX MNXR111674

18. 3-ketoacyl-CoA thiolase, EC 2.3.1.16
   CoA + 3-Oxostearoyl-CoA => H+ + Acetyl-CoA + Palmitoyl-CoA  (cytosol)
   Genes: scaffold00035_1655_468